Pyridoxal 5'-phosphate biosynthesis in Malassezia sympodialis ATCC 42132

Class: Cofactor biosynthesis. Proteins placed by automatic annotation (unreviewed entries).

Member: pyridoxal 5'-phosphate synthase (glutamine hydrolyzing) (EC 4.3.3.6). Genes: SNZ1 (MSYG_0123, M5E7D3)
  aldehydo-D-ribose 5-phosphate + D-glyceraldehyde 3-phosphate + L-glutamine = pyridoxal 5'-phosphate + L-glutamate + phosphate + 3 H2O + H(+) [RHEA:31507]
